Serine biosynthesis in Jinshanibacter zhutongyuii CF-458

Genome GCF_004295645.1 (Gammaproteobacteria); 4 of 4 orthologous groups present.

- SerA, Phosphoglycerate dehydrogenase (COG0111; EC 1.1.1.95): EKN56_RS01300 (WP_130590159.1, 319 aa), EKN56_RS02830 (WP_130590423.1, 410 aa), EKN56_RS06195 (WP_130593617.1, 375 aa), EKN56_RS09355 (WP_130591531.1, 312 aa)
  (2R)-3-phosphoglycerate + NAD(+) = 3-phosphooxypyruvate + NADH + H(+)
- SerC, Phosphoserine aminotransferase (COG1932; EC 2.6.1.52): EKN56_RS05070 (WP_130590815.1, 361 aa)
  (1) O-phospho-L-serine + 2-oxoglutarate = 3-phosphooxypyruvate + L-glutamate. (2) 4-(phosphooxy)-L-threonine + 2-oxoglutarate = (R)-3-hydroxy-2-oxo-4-phosphooxybutanoate + L-glutamate
- SerB, Phosphoserine phosphatase (COG0560; EC 3.1.3.3): EKN56_RS14395 (WP_130592418.1, 325 aa), EKN56_RS17770 (WP_130593030.1, 213 aa)
  (1) O-phospho-L-serine + H2O = L-serine + phosphate. (2) O-phospho-D-serine + H2O = D-serine + phosphate
- GlyA, Glycine/serine hydroxymethyltransferase (COG0112; EC 2.1.2.1): EKN56_RS17720 (WP_130593022.1, 417 aa)
  (6R)-5,10-methylene-5,6,7,8-tetrahydrofolate + glycine + H2O = (6S)-5,6,7,8-tetrahydrofolate + L-serine
